MapMan bin: Redox homeostasis > glutathione-based redox regulation > glutathione biosynthesis
Species: Secale cereale
Database: MapMan bin assignment (PLAZA 5.0)
Identifier: 10.3.1
Parent bin: Redox homeostasis > glutathione-based redox regulation
Child terms with annotated genes: Redox homeostasis > glutathione-based redox regulation > glutathione biosynthesis > gamma-glutamyl:cysteine ligase (2); Redox homeostasis > glutathione-based redox regulation > glutathione biosynthesis > glutathione synthetase (GS) (4)

Redox homeostasis > glutathione-based redox regulation > glutathione biosynthesis > gamma-glutamyl:cysteine ligase (2):
GWHGASIY029470, GWHGASIY028725

Redox homeostasis > glutathione-based redox regulation > glutathione biosynthesis > glutathione synthetase (GS) (4):
- GWHGASIY009881
- GWHGASIY024996
- GWHGASIY031333
- GWHGASIY041000
